Organism: Anthoceros agrestis
Source: MapMan bin assignment (PLAZA 5.0)

Genes assigned to this bin (2):
- AagrBONN_evm.TU.Sc2ySwM_228.4129
- AagrBONN_evm.TU.Sc2ySwM_362.235

MapMan bin: Vesicle trafficking > ER export trafficking > protein cargo receptor activities > P24 GPI-anchor protein cargo receptor complex > component p24-beta
Identifier: 22.1.2.1.1
Parent bin: Vesicle trafficking > ER export trafficking > protein cargo receptor activities > P24 GPI-anchor protein cargo receptor complex
